One subsystem of EMBL GEMs Labilibacter aurantiacus HQYD1, a genome-scale metabolic model of Labilibacter aurantiacus HQYD1: 6 reactions and 4 genes.
The model file names no subsystems; reactions are grouped by the subsystem or pathway that their identifiers have in BiGG, VMH, KEGG or MetaCyc, so a group may be only a fragment of its pathway.

- Acetyl-CoA + Decanoyl CoA ⇌ 3-Oxododecanoyl-CoA + Coenzyme A in the cytosol. Acetyl CoA C acyltransferase  decanoyl CoA (EC 2.3.1.16), no gene assigned.
- Acetyl-CoA + Dodecanoyl CoA n C120CoA ⇌ 3-Oxotetradecanoyl-CoA + Coenzyme A in the cytosol. Acetyl CoA C acyltransferase  dodecanoyl CoA, no gene assigned.
- O2 + 2 2-Methylbutanoyl-CoA → 2 H2O + 2 Trans-2-Methylbut-2-enoyl-CoA in the cytosol. Acyl CoA dehydrogenase  2 methylbutnoyl CoA (EC 1.3.99.2), encoded by WP_068475356.1.
- Nicotinamide adenine dinucleotide + Decanoyl CoA ⇌ Trans-Dec-2-enoyl-CoA + H+ + Nicotinamide adenine dinucleotide - reduced in the cytosol. Acyl CoA dehydrogenase  decanoyl CoA (EC 1.1.1, 1.3.99.3), encoded by WP_068475142.1 or WP_068475356.1.
- Nicotinamide adenine dinucleotide + Dodecanoyl CoA n C120CoA ⇌ H+ + Nicotinamide adenine dinucleotide - reduced + Trans Dodec 2 enoyl CoA in the cytosol. Acyl CoA dehydrogenase  dodecanoyl CoA, encoded by WP_068475142.1 or WP_068475356.1.
- Acetyl-CoA + 17 H+ + 6 Malonyl-CoA + 12 Nicotinamide adenine dinucleotide phosphate - reduced → 6 CO2 + 7 Coenzyme A + 5 H2O + 12 Nicotinamide adenine dinucleotide phosphate + Tetradecanoate (n-C14:0) in the cytosol. B-ketoacyl synthetase (n-C14:0) (EC 2.3.1.41), encoded by WP_068471749.1 and WP_075603390.1.

Subsystem: Lipids